Organism: Capsella grandiflora. PlantSEED functional roles with their genes and reactions; genes were assigned by protein similarity to curated Arabidopsis enzymes.

GTP cyclohydrolase I (EC 3.5.4.16) type 1
  genes: Cagra.0133s0070.1
  H2O + GTP => Formate + H+ + 7,8-Dihydroneopterin 3'-triphosphate
Dihydroneopterin triphosphate diphosphatase (EC 3.6.1.n4)
  genes: Cagra.0613s0004.1
  H2O + 7,8-Dihydroneopterin 3'-triphosphate => PPi + H+ + Dihydroneopterin phosphate
Dihydroneopterin aldolase (EC 4.1.2.25)
  genes: Cagra.0430s0007.1, Cagra.5118s0031.1
  Dihydroneopterin <=> Glycolaldehyde + 6-hydroxymethyl dihydropterin
2-amino-4-hydroxy-6-hydroxymethyldihydropteridine pyrophosphokinase (EC 2.7.6.3)
  genes: Cagra.0268s0004.1
  ATP + 6-hydroxymethyl dihydropterin <=> AMP + H+ + 2-Amino-4-hydroxy-6-hydroxymethyl-7-8-dihydropteridinediphosphate
Dihydropteroate synthase (EC 2.5.1.15)
  genes: Cagra.0268s0004.1
  ABEE + 2-Amino-4-hydroxy-6-hydroxymethyl-7-8-dihydropteridinediphosphate => PPi + Dihydropteroate
Dihydrofolate synthase (EC 6.3.2.12)
  genes: Cagra.1873s0007.1
  ATP + L-Glutamate + Dihydropteroate <=> ADP + Phosphate + H+ + Dihydrofolate
Dihydrofolate reductase (EC 1.5.1.3)
  genes: Cagra.2350s0006.1, Cagra.0808s0008.1, Cagra.7793s0004.1
  NADP + Tetrahydrofolate <=> NADPH + H+ + Dihydrofolate
Para-aminobenzoate synthase, amidotransferase component (EC 2.6.1.85)
  genes: Cagra.1960s0004.1
  L-Glutamine + Chorismate <=> L-Glutamate + ADC
Para-aminobenzoate synthase, aminase component (EC 2.6.1.85)
  genes: Cagra.1960s0004.1
  L-Glutamine + Chorismate <=> L-Glutamate + ADC
Folylpolyglutamate synthase (EC 6.3.2.17)
  genes: Cagra.2117s0063.1, Cagra.0003s0026.1, Cagra.1460s0004.1
  ATP + L-Glutamate + Tetrahydrofolate <=> ADP + Phosphate + H+ + THF-L-glutamate
Methenyltetrahydrofolate cyclohydrolase (EC 3.5.4.9)
  genes: Cagra.2692s0024.1, Cagra.0430s0059.1, Cagra.6594s0002.1
  H2O + 5-10-Methenyltetrahydrofolate <=> H+ + 10-Formyltetrahydrofolate
  H2O + CPD-5727 <=> FORMYL-THF-GLU-N
Formate--tetrahydrofolate ligase (EC 6.3.4.3)
  genes: Cagra.7055s0013.1
  ATP + Formate + Tetrahydrofolate <=> ADP + Phosphate + 10-Formyltetrahydrofolate
  ADP + Phosphate + FORMYL-THF-GLU-N <=> ATP + Formate + THF-GLU-N
10-Formyltetrahydrofolate transport
  genes: Cagra.1508s0167.1, Cagra.2007s0061.1, Cagra.1626s0052.1
  10-Formyltetrahydrofolate [inside] <=> 10-Formyltetrahydrofolate [outside]
Serine hydroxymethyltransferase (EC 2.1.2.1)
  genes: Cagra.5414s0060.1, Cagra.1707s0017.1, Cagra.3339s0001.1, Cagra.3568s0005.1, Cagra.13370s0001.1, Cagra.2471s0040.1, Cagra.6999s0001.1
  H2O + Glycine + 5-10-Methylenetetrahydrofolate <=> L-Serine + Tetrahydrofolate
Tetrahydrofolate transport
  genes: Cagra.1508s0167.1, Cagra.2007s0061.1, Cagra.1626s0052.1
  Tetrahydrofolate [inside] <=> Tetrahydrofolate [outside]
5,10-methenyltetrahydrofolate to 5-formyltetrahydrofolate hydrolase
  genes: Cagra.5414s0060.1, Cagra.1707s0017.1, Cagra.3339s0001.1, Cagra.3568s0005.1, Cagra.13370s0001.1, Cagra.2471s0040.1, Cagra.6999s0001.1
  H2O + 5-10-Methenyltetrahydrofolate <=> H+ + 5-Formyltetrahydrofolate
5-Formyltetrahydrofolate transport
  genes: Cagra.1508s0167.1, Cagra.2007s0061.1, Cagra.1626s0052.1
  5-Formyltetrahydrofolate [inside] <=> 5-Formyltetrahydrofolate [outside]
Aminodeoxychorismate lyase (EC 4.1.3.38)
  genes: Cagra.2848s0068.1
  ADC => Pyruvate + H+ + ABEE
UDP-glucose:p-aminobenzoate glucosyltransferase
  genes: Cagra.1517s0013.1, Cagra.1671s0182.1, Cagra.1671s0179.1, Cagra.1517s0012.1, Cagra.1517s0011.1
  UDP-glucose + ABEE <=> UDP + p-PAPA-Glc
5-Methylenetetrahydrofolate transport
  genes: Cagra.1508s0167.1, Cagra.2007s0061.1, Cagra.1626s0052.1
  5-10-Methylenetetrahydrofolate [inside] <=> 5-10-Methylenetetrahydrofolate [outside]
5-Methyltetrahydrofolate transport
  genes: Cagra.1508s0167.1, Cagra.2007s0061.1, Cagra.1626s0052.1
  5-Methyltetrahydrofolate [inside] <=> 5-Methyltetrahydrofolate [outside]
5-Methylenyltetrahydrofolate transport
  genes: Cagra.1508s0167.1, Cagra.2007s0061.1, Cagra.1626s0052.1
  5-10-Methenyltetrahydrofolate [inside] <=> 5-10-Methenyltetrahydrofolate [outside]

PlantSEED subsystem: Folate biosynthesis.
Class: Cofactors
MetaCyc pathways covered: folate polyglutamylation; 6-hydroxymethyl-dihydropterin diphosphate biosynthesis I; 4-aminobenzoate biosynthesis